3-deoxy-D-manno-octulosonate biosynthesis in Methylotenera versatilis 301

Class: Carbohydrate biosynthesis. Proteins placed by automatic annotation (unreviewed entries).

Sub-pathway: 3-deoxy-D-manno-octulosonate from D-ribulose 5-phosphate
Step 2 of 3: 3-deoxy-8-phosphooctulonate synthase (EC 2.5.1.55). Genes: kdsA (M301_2263, D7DLF7)
  D-arabinose 5-phosphate + phosphoenolpyruvate + H2O = 3-deoxy-alpha-D-manno-2-octulosonate-8-phosphate + phosphate [RHEA:14053]
